L-proline biosynthesis in Streptomyces resistomycificus

Class: Amino-acid biosynthesis. Proteins placed by automatic annotation (unreviewed entries).

Sub-pathway: L-glutamate 5-semialdehyde from L-glutamate
Step 1 of 2: glutamate 5-kinase (EC 2.7.2.11). Genes: proB (ADK37_07335, A0A0L8LRH8)
  L-glutamate + ATP = L-glutamyl 5-phosphate + ADP [RHEA:14877]
Step 2 of 2: glutamate-5-semialdehyde dehydrogenase (EC 1.2.1.41). Genes: proA (ADK37_07345, A0A0L8LRQ6)
  L-glutamate 5-semialdehyde + phosphate + NADP(+) = L-glutamyl 5-phosphate + NADPH + H(+) [RHEA:19541]

Sub-pathway: L-proline from L-glutamate 5-semialdehyde
Step 1 of 1: pyrroline-5-carboxylate reductase (EC 1.5.1.2). Genes: proC (ADK37_15570, A0A0L8LBE5)
  L-proline + NADP(+) = (S)-1-pyrroline-5-carboxylate + NADPH + 2 H(+) [RHEA:14109]
  L-proline + NAD(+) = (S)-1-pyrroline-5-carboxylate + NADH + 2 H(+) [RHEA:14105]

Not placed at a step:
Other members. Genes: rocD (ADK37_09750, A0A0L8LKD6)
